Purine nucleoside salvage in Cohnella terricola

Class: Purine metabolism. Proteins placed by automatic annotation (unreviewed entries).

Member: purine-nucleoside phosphorylase (EC 2.4.2.1). Genes: FPZ45_00435 (A0A559JW48), FPZ45_02695 (A0A559JX79)
  a purine 2'-deoxy-D-ribonucleoside + phosphate = a purine nucleobase + 2-deoxy-alpha-D-ribose 1-phosphate [RHEA:36431]
